Organism: Pan paniscus
Source: Rat Genome Database Pathway Ontology annotations
Evidence codes: ISO sequence orthology

Genes annotated directly (35):
- AFF1: ISO PMID:22895430
- AFF4: ISO PMID:22895430
- CCNK (cyclin K): ISO PMID:24050178
- CCNT1 (cyclin T1): ISO PMID:24050178
- CCNT2 (cyclin T2): ISO PMID:24050178
- CDC73 (cell division cycle 73): ISO PMID:20060942
- CDK9 (cyclin dependent kinase 9): ISO PMID:24050178
- CTR9 (CTR9 component of Paf1/RNA polymerase II complex): ISO PMID:20060942
- EAF1 (ELL associated factor 1): ISO PMID:22895430
- EAF2 (ELL associated factor 2): ISO PMID:22895430
- ELL: ISO PMID:22895430
- ELL2: ISO PMID:22895430
- ELL3: ISO PMID:22895430
- GTF2F1 (general transcription factor IIF subunit 1): ISO PMID:24050178
- GTF2F2 (general transcription factor IIF subunit 2): ISO PMID:24050178
- LEO1 (LEO1 component of Paf1/RNA polymerase II complex): ISO PMID:20060942
- MLLT1 (MLLT1 super elongation complex subunit): ISO PMID:22895430
- MLLT3 (MLLT3 super elongation complex subunit): ISO PMID:22895430
- NCBP1 (nuclear cap binding protein subunit 1): ISO PMID:24354960
- NCBP2 (nuclear cap binding protein subunit 2): ISO PMID:24354960
- NELFA (negative elongation factor complex member A): ISO PMID:24050178
- NELFB (negative elongation factor complex member B): ISO PMID:24050178
- NELFCD (negative elongation factor complex member C/D): ISO PMID:24050178
- NELFE (negative elongation factor complex member E): ISO PMID:24050178
- PAF1 (PAF1 component of Paf1/RNA polymerase II complex): ISO PMID:20060942
- RNGTT (RNA guanylyltransferase and 5'-phosphatase): ISO PMID:24354960
- RTF1 (RTF1 homolog, Paf1/RNA polymerase II complex component): ISO PMID:20060942
- SKIC8 (SKI8 subunit of superkiller complex): ISO PMID:20060942
- SSRP1 (structure specific recognition protein 1): ISO PMID:24050178
- SUPT16H (SPT16 homolog, facilitates chromatin remodeling subunit): ISO PMID:24050178
- SUPT4H1 (SPT4 homolog, DSIF elongation factor subunit): ISO PMID:24050178
- SUPT5H (SPT5 homolog, DSIF elongation factor subunit): ISO PMID:24050178
- TCEA1: ISO PMID:24050178
- TCEA2: ISO PMID:24050178
- TCEA3: ISO PMID:24050178

Pathway: RNA polymerase II transcription elongation pathway
RNA polymerase II transcription elongation commences when the nascent transcript reaches about 25 residues. Some general transcription factors are released and the RNA polymerase II carries out elongation of the pre-mRNA transcript and proofreading. Various regulators control early elongation, proximal promoter pausing and full elongation proceedings. Nascent mRNA processing, splicing and alternative splicing are co-occurring.
Identifier: PW:0001331
Parent terms: part of RNA polymerase II transcription pathway
